L-lysine biosynthesis via DAP pathway in Nocardioides ginsengisegetis

Class: Amino-acid biosynthesis. Proteins placed by automatic annotation (unreviewed entries).

Sub-pathway: (S)-tetrahydrodipicolinate from L-aspartate
Step 1 of 4: aspartate kinase (EC 2.7.2.4). Genes: FB382_003609 (A0A7W3PB48)
  L-aspartate + ATP = 4-phospho-L-aspartate + ADP [RHEA:23776]
Step 2 of 4: aspartate-semialdehyde dehydrogenase (EC 1.2.1.11). Genes: asd (FB382_003608, A0A7W3PBB3)
  L-aspartate 4-semialdehyde + phosphate + NADP(+) = 4-phospho-L-aspartate + NADPH + H(+) [RHEA:24284]
Step 3 of 4: 4-hydroxy-tetrahydrodipicolinate synthase (EC 4.3.3.7). Genes: dapA (FB382_001227, A0A7W3IYF5)
  L-aspartate 4-semialdehyde + pyruvate = (2S,4S)-4-hydroxy-2,3,4,5-tetrahydrodipicolinate + H2O + H(+) [RHEA:34171]
Step 4 of 4: 4-hydroxy-tetrahydrodipicolinate reductase (EC 1.17.1.8). Genes: dapB (FB382_002322, A0A7W3J0J0)
  (S)-2,3,4,5-tetrahydrodipicolinate + NAD(+) + H2O = (2S,4S)-4-hydroxy-2,3,4,5-tetrahydrodipicolinate + NADH + H(+) [RHEA:35323]
  (S)-2,3,4,5-tetrahydrodipicolinate + NADP(+) + H2O = (2S,4S)-4-hydroxy-2,3,4,5-tetrahydrodipicolinate + NADPH + H(+) [RHEA:35331]

Sub-pathway: LL-2,6-diaminopimelate from (S)-tetrahydrodipicolinate (succinylase route)
Step 1 of 3: 2,3,4,5-tetrahydropyridine-2,6-dicarboxylate N-succinyltransferase (EC 2.3.1.117). Genes: dapD (FB382_002768, A0A7W3PAI1)
  (S)-2,3,4,5-tetrahydrodipicolinate + succinyl-CoA + H2O = (S)-2-succinylamino-6-oxoheptanedioate + CoA [RHEA:17325]

Sub-pathway: DL-2,6-diaminopimelate from LL-2,6-diaminopimelate
Step 1 of 1: diaminopimelate epimerase (EC 5.1.1.7). Genes: dapF (FB382_003092, A0A7W3J1Y9)
  (2S,6S)-2,6-diaminopimelate = meso-2,6-diaminopimelate [RHEA:15393]

Sub-pathway: L-lysine from DL-2,6-diaminopimelate
Step 1 of 1: diaminopimelate decarboxylase (EC 4.1.1.20). Genes: lysA (FB382_000896, A0A7W3P8H3)
  meso-2,6-diaminopimelate + H(+) = L-lysine + CO2 [RHEA:15101]
